A KEGG organism pathway
Organism: Glutamicibacter sp. ZJUTW (Prokaryotes > Bacteria > Actinomycetota > Glutamicibacter)
The steps and any description are KEGG's general ones. This genome's genes are matched to them by orthology.

## Reaction sequence 1
1. L-Aspartate => 4-Phospho-L-aspartate. ATP + L-Aspartate <=> ADP + 4-Phospho-L-aspartate (R00480, EC 2.7.2.4). Catalysed by aspartate kinase: F0M17_01515.
2. 4-Phospho-L-aspartate => L-Aspartate 4-semialdehyde. L-Aspartate 4-semialdehyde + Orthophosphate + NADP+ <=> 4-Phospho-L-aspartate + NADPH + H+ (R02291, EC 1.2.1.11). Catalysed by aspartate-semialdehyde dehydrogenase: asd (F0M17_11745).
3. L-Aspartate 4-semialdehyde <=> L-Homoserine. L-Homoserine + NAD+ <=> L-Aspartate 4-semialdehyde + NADH + H+ (R01773, EC 1.1.1.3). Catalysed by homoserine dehydrogenase: F0M17_06245. Alternatively: L-Homoserine + NADP+ <=> L-Aspartate 4-semialdehyde + NADPH + H+ (R01775, EC 1.1.1.3). Catalysed by homoserine dehydrogenase: F0M17_06245.
4. L-Homoserine => O-Phospho-L-homoserine. ATP + L-Homoserine <=> ADP + O-Phospho-L-homoserine (R01771, EC 2.7.1.39). Catalysed by homoserine kinase: thrB (F0M17_06255).
5. O-Phospho-L-homoserine => L-Threonine. O-Phospho-L-homoserine + H2O <=> L-Threonine + Orthophosphate (R01466, EC 4.2.3.1). Catalysed by threonine synthase: F0M17_06250.

## Reaction sequence 2
1. Betaine => N,N-Dimethylglycine. Betaine + NADH + H+ + Oxygen <=> N,N-Dimethylglycine + NAD+ + Formaldehyde + H2O (R13016, EC 1.14.13.251). Catalysed by glycine betaine monooxygenase A: F0M17_15510; glycine betaine monooxygenase B: F0M17_15515.
2. N,N-Dimethylglycine => Sarcosine. N,N-Dimethylglycine + Tetrahydrofolate + Oxygen <=> Sarcosine + 5,10-Methylenetetrahydrofolate + Hydrogen peroxide (R01564, EC 1.5.3.10). Catalysed by dimethylglycine oxidase: F0M17_15520.
3. Sarcosine => Glycine. Sarcosine + H2O + Oxygen <=> Glycine + Formaldehyde + Hydrogen peroxide (R00610, EC 1.5.3.1). Catalysed by sarcosine oxidase: F0M17_14590; sarcosine oxidase, subunit alpha: F0M17_13350; sarcosine oxidase, subunit beta: F0M17_13360; sarcosine oxidase, subunit delta: F0M17_13355; sarcosine oxidase, subunit gamma: soxG (F0M17_13345). Alternatively: Sarcosine + Tetrahydrofolate + Oxygen <=> Glycine + 5,10-Methylenetetrahydrofolate + Hydrogen peroxide (R12967, EC 1.5.3.24). Catalysed by sarcosine oxidase, subunit alpha: F0M17_13350; sarcosine oxidase, subunit beta: F0M17_13360; sarcosine oxidase, subunit delta: F0M17_13355; sarcosine oxidase, subunit gamma: soxG.
4. Glycine <=> L-Serine. 5,10-Methylenetetrahydrofolate + Glycine + H2O <=> Tetrahydrofolate + L-Serine (R00945, EC 2.1.2.1). Catalysed by glycine hydroxymethyltransferase: F0M17_12850, F0M17_13365.
5. L-Serine => Pyruvate. L-Serine <=> Pyruvate + Ammonia (R00220, EC 4.3.1.17, 4.3.1.19). Catalysed by L-serine dehydratase: F0M17_12845; threonine dehydratase: F0M17_03855.

## Reaction sequence 3
1. Choline => Betaine aldehyde. Choline + Oxygen <=> Betaine aldehyde + Hydrogen peroxide (R01022, EC 1.1.3.17). Catalysed by choline oxidase: F0M17_03745.
2. Betaine aldehyde => Betaine. Betaine aldehyde + NAD+ + H2O <=> Betaine + NADH + 2 H+ (R02565, EC 1.2.1.8). Catalysed by betaine-aldehyde dehydrogenase: F0M17_03740, F0M17_12805. Alternatively: Betaine aldehyde + NADP+ + H2O <=> Betaine + NADPH + 2 H+ (R02566, EC 1.2.1.8). Catalysed by betaine-aldehyde dehydrogenase: F0M17_03740, F0M17_12805. Alternatively: Betaine aldehyde + Oxygen + H2O <=> Betaine + Hydrogen peroxide (R08211, EC 1.1.3.17). Catalysed by choline oxidase: F0M17_03745.

## Reaction sequence 4
1. 3-Phospho-D-glycerate <=> 3-Phosphonooxypyruvate. 3-Phospho-D-glycerate + NAD+ <=> 3-Phosphonooxypyruvate + NADH + H+ (R01513, EC 1.1.1.95). Catalysed by D-3-phosphoglycerate dehydrogenase / 2-oxoglutarate reductase: F0M17_07135.
2. 3-Phosphonooxypyruvate <=> O-Phospho-L-serine. O-Phospho-L-serine + 2-Oxoglutarate <=> 3-Phosphonooxypyruvate + L-Glutamate (R04173, EC 2.6.1.52). Catalysed by phosphoserine aminotransferase: F0M17_02935.
3. O-Phospho-L-serine => L-Serine. O-Phospho-L-serine + H2O <=> L-Serine + Orthophosphate (R00582, EC 3.1.3.3). Catalysed by phosphoserine phosphatase: serB (F0M17_08000).

## Reaction sequence 5
1. Glycine + Lipoylprotein <=> [Protein]-S8-aminomethyldihydrolipoyllysine + CO2 (R03425, EC 1.4.4.2). Catalysed by glycine cleavage system P protein (glycine dehydrogenase): gcvP (F0M17_12865).
2. [Protein]-S8-aminomethyldihydrolipoyllysine + Tetrahydrofolate <=> Dihydrolipoylprotein + 5,10-Methylenetetrahydrofolate + Ammonia (R04125, EC 2.1.2.10). Catalysed by glycine cleavage system T protein (aminomethyltransferase): gcvT (F0M17_12860).
3. Dihydrolipoylprotein => Lipoylprotein. Dihydrolipoylprotein + NAD+ <=> Lipoylprotein + NADH + H+ (R03815, EC 1.8.1.4). Catalysed by dihydrolipoyl dehydrogenase: lpdA (F0M17_10260).
4. From the substrate of step 2: Glycine + Tetrahydrofolate => Ammonia + 5,10-Methylenetetrahydrofolate. Glycine + Tetrahydrofolate + NAD+ <=> 5,10-Methylenetetrahydrofolate + Ammonia + CO2 + NADH + H+ (R01221, EC 1.4.1.27). Catalysed by glycine cleavage system P protein (glycine dehydrogenase): gcvP; dihydrolipoyl dehydrogenase: lpdA; glycine cleavage system T protein (aminomethyltransferase): gcvT; glycine cleavage system H protein: gcvH (F0M17_12855).

## Further reactions
Ectoine => N(alpha)-Acetyl-L-2,4-diaminobutyrate. Ectoine + H2O <=> N(alpha)-Acetyl-L-2,4-diaminobutyrate (R09800, EC 3.5.4.44). Catalysed by ectoine hydrolase: F0M17_16010.
L-Serine + L-Homocysteine => L-Cystathionine. L-Serine + L-Homocysteine <=> L-Cystathionine + H2O (R01290, EC 4.2.1.22). Catalysed by cystathionine beta-synthase: F0M17_11825.
5-Hydroxyectoine <=> (2S,3S)-2-Acetamido-3-hydroxy-4-aminobutyrate. 5-Hydroxyectoine + H2O <=> (2S,3S)-2-Acetamido-3-hydroxy-4-aminobutyrate (R13638, EC 3.5.4.44). Catalysed by ectoine hydrolase: F0M17_16010.
L-Threonine <=> Glycine. L-Threonine <=> Glycine + Acetaldehyde (R00751, EC 4.1.2.48). Catalysed by threonine aldolase: F0M17_10035.
Glycine => Glyoxylate. Glycine + H2O + Oxygen <=> Glyoxylate + Ammonia + Hydrogen peroxide (R00366, EC 1.4.3.3). Catalysed by D-amino-acid oxidase: F0M17_09555.
Glycine <=> L-2-Amino-3-oxobutanoic acid. Acetyl-CoA + Glycine <=> CoA + L-2-Amino-3-oxobutanoic acid (R00371, EC 2.3.1.29). Catalysed by glycine C-acetyltransferase: F0M17_04470.
Aminoacetone => Methylglyoxal. Aminoacetone + H2O + Oxygen <=> Methylglyoxal + Ammonia + Hydrogen peroxide (R02529, EC 1.4.3.21). Catalysed by primary-amine oxidase: F0M17_12785.
Glycine <=> Glyoxylate. Glycine + 2-Oxoglutarate <=> Glyoxylate + L-Glutamate (R00372, EC 2.6.1.44). Catalysed by alanine-glyoxylate transaminase / serine-glyoxylate transaminase / serine-pyruvate transaminase: F0M17_05120.
Creatine => Sarcosine. Creatine + H2O <=> Sarcosine + Urea (R01566, EC 3.5.3.3). Catalysed by creatinase: F0M17_13405.
Glycine <=> L-Allothreonine. L-Allothreonine <=> Glycine + Acetaldehyde (R06171, EC 4.1.2.48). Catalysed by threonine aldolase: F0M17_10035.
L-Threonine => 2-Oxobutanoate. L-Threonine <=> 2-Oxobutanoate + Ammonia (R00996, EC 4.3.1.19). Catalysed by threonine dehydratase: F0M17_03855.
L-Threonine => L-2-Amino-3-oxobutanoic acid. L-Threonine + NAD+ <=> L-2-Amino-3-oxobutanoic acid + NADH + H+ (R01465, EC 1.1.1.103). Catalysed by threonine 3-dehydrogenase: F0M17_04465.
L-Serine <=> Hydroxypyruvate. L-Serine + Pyruvate <=> Hydroxypyruvate + L-Alanine (R00585, EC 2.6.1.51). Catalysed by alanine-glyoxylate transaminase / serine-glyoxylate transaminase / serine-pyruvate transaminase: F0M17_05120.
L-Serine <=> Glycine. L-Serine + Glyoxylate <=> Hydroxypyruvate + Glycine (R00588, EC 2.6.1.45). Catalysed by alanine-glyoxylate transaminase / serine-glyoxylate transaminase / serine-pyruvate transaminase: F0M17_05120.
L-Serine => L-Cysteine. L-Serine + Hydrogen sulfide <=> L-Cysteine + H2O (R00891, EC 4.2.1.22). Catalysed by cystathionine beta-synthase: F0M17_11825.
L-Serine => L-Tryptophan. L-Serine + Indoleglycerol phosphate <=> L-Tryptophan + D-Glyceraldehyde 3-phosphate + H2O (R02722, EC 4.2.1.20). Catalysed by tryptophan synthase alpha chain: F0M17_09830; tryptophan synthase beta chain: trpB (F0M17_09835).
D-Glycerate => 2-Phospho-D-glycerate. D-Glycerate + ATP <=> 2-Phospho-D-glycerate + ADP (R08572, EC 2.7.1.165). Catalysed by glycerate 2-kinase: F0M17_04630, F0M17_15975.
2-Phospho-D-glycerate <=> 3-Phospho-D-glycerate (R01518, EC 5.4.2.11). Catalysed by 2,3-bisphosphoglycerate-dependent phosphoglycerate mutase: F0M17_02705.

## Compounds on the reference map, across all species
CO2; Ammonia; Pyruvate; Glycine; Glyoxylate; L-Aspartate; L-Serine; L-Tryptophan; L-Cysteine; Tetrahydrofolate; 2-Oxobutanoate; Choline; 5,10-Methylenetetrahydrofolate; Hydroxypyruvate; L-Threonine; 3-Phospho-D-glycerate; Sarcosine; D-Glycerate; L-Homoserine; Creatine; 5-Aminolevulinate; L-Aspartate 4-semialdehyde; Methylglyoxal; Betaine aldehyde; Guanidinoacetate; 2-Phospho-D-glycerate; Betaine; D-Serine; 1,3-Diaminopropane; O-Phospho-L-serine; N,N-Dimethylglycine; O-Phospho-L-homoserine; [Protein]-S8-aminomethyldihydrolipoyllysine; Aminoacetone; Lipoylprotein; L-Cystathionine; Phosphatidylserine; Dihydrolipoylprotein; 4-Phospho-L-aspartate; (R)-1-Aminopropan-2-ol; 3-Phosphonooxypyruvate; L-2,4-Diaminobutanoate; L-2-Amino-3-oxobutanoic acid; L-Allothreonine; Ectoine; N(gamma)-Acetyldiaminobutyrate; 5-Hydroxyectoine; N(alpha)-Acetyl-L-2,4-diaminobutyrate

Name of this pathway: Glycine, serine and threonine metabolism - Glutamicibacter sp. ZJUTW
KEGG pathway glu00260
Class: Metabolism > Amino acid metabolism

Serine is derived from 3-phospho-D-glycerate, an intermediate of glycolysis, and glycine is derived from serine. Threonine is an essential amino acid, which animals cannot synthesize. In bacteria and plants, threonine is derived from aspartate.

## Modules complete in this genome
Serine biosynthesis, glycerate-3P => serine (M00020)
Threonine biosynthesis, aspartate => homoserine => threonine (M00018)
Betaine biosynthesis, choline => betaine (M00555)
Glycine cleavage system (M00621)
Betaine degradation, bacteria, betaine => pyruvate (M00975)

## Related pathways
Glycolysis / Gluconeogenesis; Citrate cycle (TCA cycle); Purine metabolism; Alanine, aspartate and glutamate metabolism; Cysteine and methionine metabolism; Valine, leucine and isoleucine biosynthesis; Lysine biosynthesis; Arginine and proline metabolism; Cyanoamino acid metabolism; D-Amino acid metabolism; Glycerophospholipid metabolism; Sphingolipid metabolism; Pyruvate metabolism; Glyoxylate and dicarboxylate metabolism; Propanoate metabolism; Methane metabolism; Porphyrin metabolism; Sulfur metabolism
